A KEGG organism pathway
Organism: Guillardia theta (Eukaryotes > Protists > other Eukaryota > Cryptomonads)
Projected from a reference pathway through KEGG orthologs, so not all of it need apply to this organism.

[Reaction sequence 1]
1. 1-Phosphatidyl-D-myo-inositol => (GlcNAc)1 (Ino-P)1. UDP-N-acetyl-D-glucosamine + 1-Phosphatidyl-D-myo-inositol <=> UDP + G00143 (R05916, EC 2.4.1.198). Catalysed by phosphatidylinositol N-acetylglucosaminyltransferase subunit A: GUITHDRAFT_68256; phosphatidylinositol N-acetylglucosaminyltransferase subunit H: GUITHDRAFT_114173; phosphatidylinositol N-acetylglucosaminyltransferase subunit C: GUITHDRAFT_119124; phosphatidylinositol N-acetylglucosaminyltransferase subunit Q: GUITHDRAFT_149010; phosphatidylinositol N-acetylglucosaminyltransferase subunit P: GUITHDRAFT_131792; dolichol phosphate-mannose biosynthesis regulatory protein: GUITHDRAFT_115407.
2. (GlcNAc)1 (Ino-P)1 => (GlcN)1 (Ino-P)1. G00143 + H2O <=> G00144 + Acetate (R05917, EC 3.5.1.89). Catalysed by N-acetylglucosaminylphosphatidylinositol deacetylase: GUITHDRAFT_54525.
3. (GlcN)1 (Ino-P)1 => (GlcN)1 (Ino(acyl)-P)1. G00144 + Palmitoyl-CoA <=> G00145 + CoA (R05918, EC 2.3.-.-). Catalysed by glucosaminylphosphatidylinositol acyltransferase: GUITHDRAFT_163762.
4. (GlcN)1 (Ino(acyl)-P)1 => (GlcN)1 (Ino(acyl)-P)1 (Man)1. Dolichyl phosphate D-mannose + G00145 <=> Dolichyl phosphate + G00146 (R05919, EC 2.4.1.-). Catalysed by GPI mannosyltransferase 1 subunit M: GUITHDRAFT_98711.
5. (GlcN)1 (Ino(acyl)-P)1 (Man)1 <=> (GlcN)1 (Ino(acyl)-P)1 (Man)2. G00146 + Dolichyl phosphate D-mannose <=> G13128 + Dolichyl phosphate (R12350, EC 2.4.1.-). Catalysed by GPI mannosyltransferase 2: GUITHDRAFT_164715.
6. (GlcN)1 (Ino(acyl)-P)1 (Man)2 <=> (GlcN)1 (Ino(acyl)-P)1 (Man)2 (EtN)1 (P)1. G13128 + Phosphatidylethanolamine <=> G00148 + 1,2-Diacyl-sn-glycerol (R12351, EC 2.7.-.-). Catalysed by GPI ethanolamine phosphate transferase 1: GUITHDRAFT_141776.
7. (GlcN)1 (Ino(acyl)-P)1 (Man)2 (EtN)1 (P)1 => (GlcN)1 (Ino(acyl)-P)1 (Man)3 (EtN)1 (P)1. Dolichyl phosphate D-mannose + G00148 <=> Dolichyl phosphate + G00149 (R05922, EC 2.4.1.-). Catalysed by GPI mannosyltransferase 3: GUITHDRAFT_131834.
8. (GlcN)1 (Ino(acyl)-P)1 (Man)3 (EtN)1 (P)1 => (GlcN)1 (Ino(acyl)-P)1 (Man)3 (EtN)2 (P)2. Phosphatidylethanolamine + G00149 <=> 1,2-Diacyl-sn-glycerol + G13044 (R08107, EC 2.7.-.-). Catalysed by GPI ethanolamine phosphate transferase 3 subunit O: GUITHDRAFT_139892.
9. (GlcN)1 (Ino(acyl)-P)1 (Man)3 (EtN)2 (P)2 => (GlcN)1 (Ino(acyl)-P)1 (Man)3 (EtN)3 (P)3. Phosphatidylethanolamine + G13044 <=> 1,2-Diacyl-sn-glycerol + G13152 (R12702, EC 2.7.-.-). Catalysed by ethanolamine phosphate transferase 2 subunit G: GUITHDRAFT_106462.

[Reaction sequence 2 (genes listed for only part of it)]
1. C22970 => C22971. C22970 + H2O <=> C22971 + Hexadecanoic acid (R13398, EC 3.-.-.-). Catalysed by GPI inositol-deacylase: GUITHDRAFT_140667.
2. C22971 => C22963. C22971 + H2O <=> C22963 + Ethanolamine phosphate (R13399, EC 3.1.-.-). Catalysed by ethanolamine phosphate phosphodiesterase: GUITHDRAFT_150020, GUITHDRAFT_160449.
3. C22963 => C22964. C22963 + H2O <=> C22964 + Unsaturated fatty acid (R13394, EC 3.1.1.-). Catalysed by post-GPI attachment to proteins factor 3: GUITHDRAFT_82927.
4. C22964 => C22965. Reaction R13396. No gene is listed for this step.

[Further reactions]
(GlcN)1 (Ino(acyl)-P)1 (Man)4 (EtN)1 (P)1 + Phosphatidylethanolamine => (GlcN)1 (Ino(acyl)-P)1 (Man)4 (EtN)2 (P)2. Phosphatidylethanolamine + G00140 <=> 1,2-Diacyl-sn-glycerol + G00141 (R05923, EC 2.7.-.-). Catalysed by GPI ethanolamine phosphate transferase 3 subunit O: GUITHDRAFT_139892.
(GlcN)1 (Ino(acyl)-P)1 (Man)4 (EtN)2 (P)2 + Phosphatidylethanolamine => (GlcN)1 (Ino(acyl)-P)1 (Man)4 (EtN)3 (P)3. Phosphatidylethanolamine + G00141 <=> 1,2-Diacyl-sn-glycerol + G00151 (R05924, EC 2.7.-.-). Catalysed by ethanolamine phosphate transferase 2 subunit G: GUITHDRAFT_106462.
C22972 => Hexadecanoic acid + C22966. C22972 + H2O <=> C22966 + Hexadecanoic acid (R12687, EC 3.-.-.-). Catalysed by GPI inositol-deacylase: GUITHDRAFT_140667.
C22966 => C22967. C22966 + H2O <=> C22967 + Unsaturated fatty acid (R13395, EC 3.1.1.-). Catalysed by post-GPI attachment to proteins factor 3: GUITHDRAFT_82927.

[Other genes on the map]
GUITHDRAFT_112011: hypothetical protein [K05289]
GUITHDRAFT_141965: hypothetical protein [K05290]
GUITHDRAFT_138808: hypothetical protein [K05292]
GUITHDRAFT_118887: hypothetical protein [K05293]

The pathway described above: Glycosylphosphatidylinositol (GPI)-anchor biosynthesis - Guillardia theta
KEGG pathway gtt00563
Class: Metabolism > Glycan biosynthesis and metabolism
